Protein biosynthesis > ribosome biogenesis > large ribosomal subunit (LSU) > LSU proteome > component RPL39
Utricularia gibba, MapMan bin assignment (PLAZA 5.0)

Identifier: 17.1.2.1.42
Parent bin: Protein biosynthesis > ribosome biogenesis > large ribosomal subunit (LSU) > LSU proteome

Genes assigned to this bin (1):
- unitig_32.g10727
